Target: Cpeb4
Organism: Rattus norvegicus (translated from human by orthology)
Evidence: text mining, prediction, high-throughput screens or automatic expansion of pathway diagrams; not curated as such by hand
Identifier: A0A0G2K3Y6

Text-mined or predicted regulation:
- Transcription factors without a cited paper, each regulates transcription of Cpeb4: A0A0G2K331, A6HTZ6, A6JCE7, A6KCI3, Adnp, Arid3a, Atf7, Creb3l1, Crem, Esrra, Foxk2, Gata6, Hmbox1, Ikzf1, Irf1, Klf6, Meis2, Mitf, Nfe2, Nr2f2, Nr5a2, Onecut1, Pknox1, Q6MG87, Six5, Sox6, Sox9, Tal1, Tbp, Usf2, Zeb2, Zfp644, Znf24 [ReMap, DoRothEA confidence D]; A0A8I5ZMQ8, Egr1, Esr1, Fos, Foxa1, Gata3, Hnf4a, Tfap2c, Tp53, Zfp263 [PAZAR, DoRothEA confidence D]; Ets1 [JASPAR, PAZAR, DoRothEA confidence C]; Gata1, Yy1 [ENCODE-proximal, ReMap, DoRothEA confidence D]; Gata2 [PAZAR, ReMap, DoRothEA confidence B]; Mafb [HOCOMOCO, JASPAR, ReMap, DoRothEA confidence C]; Maff, Srebf1 [JASPAR, ReMap, DoRothEA confidence C]; Sin3a [ENCODE-proximal]